Organism: Millerozyma farinosa CBS 7064. Proteins placed by automatic annotation (unreviewed entries).

Sub-pathway: CTP from cytidine
Step 1 of 3: uridine/cytidine kinase (EC 2.7.1.48). Genes: Piso0_003041 (GNLVRS01_PISO0G03592g, G8YH11)
  cytidine + ATP = CMP + ADP + H(+) [RHEA:24674]
  uridine + ATP = UMP + ADP + H(+) [RHEA:16825]

Pathway: CTP biosynthesis via salvage pathway (pyrimidine metabolism) in Millerozyma farinosa CBS 7064.
